MapMan bin: Protein biosynthesis > ribosome biogenesis > small ribosomal subunit (SSU) > SSU processome
Species: Petunia axillaris
Database: MapMan bin assignment (PLAZA 5.0)
Identifier: 17.1.3.2
Parent bin: Protein biosynthesis > ribosome biogenesis > small ribosomal subunit (SSU)
Child terms with annotated genes: Protein biosynthesis > ribosome biogenesis > small ribosomal subunit (SSU) > SSU processome > pre-40S ribosomal subunit nuclear assembly (30); Protein biosynthesis > ribosome biogenesis > small ribosomal subunit (SSU) > SSU processome > pre-40S ribosomal subunit nuclear export (3)

Protein biosynthesis > ribosome biogenesis > small ribosomal subunit (SSU) > SSU processome > pre-40S ribosomal subunit nuclear assembly (30):
Peaxi162Scf00159g00012, Peaxi162Scf01056g00019, Peaxi162Scf01810g00112, Peaxi162Scf00389g00950, Peaxi162Scf00366g00125, Peaxi162Scf00088g01323, Peaxi162Scf00479g00439, Peaxi162Scf00111g00723, Peaxi162Scf01986g00004, Peaxi162Scf00307g01422, Peaxi162Scf00435g01012, Peaxi162Scf00045g00177, Peaxi162Scf00101g01011, Peaxi162Scf00211g01210, Peaxi162Scf00175g00927, Peaxi162Scf00160g00521, Peaxi162Scf00394g00020, Peaxi162Scf00045g00223, Peaxi162Scf00845g00022, Peaxi162Scf00271g00727, Peaxi162Scf00015g00456, Peaxi162Scf01039g00131, Peaxi162Scf00670g00332, Peaxi162Scf00089g01844, Peaxi162Scf00002g10416,
Peaxi162Scf00039g00620, Peaxi162Scf00450g00616, Peaxi162Scf00516g00672, Peaxi162Scf00694g00221, Peaxi162Scf00081g02729

Protein biosynthesis > ribosome biogenesis > small ribosomal subunit (SSU) > SSU processome > pre-40S ribosomal subunit nuclear export (3):
Peaxi162Scf00287g00122, Peaxi162Scf00359g10124, Peaxi162Scf00586g00512
